Organism: Calamus simplicifolius
Source: MapMan bin assignment (PLAZA 5.0)

Genes assigned to this bin (3):
- CALSI_Maker00010814
- CALSI_Maker00037835
- CALSI_Maker00017153

MapMan bin: Multi-process regulation > Programmed Cell Death (PCD) system > vacuole-mediated cell death > metacaspase-like regulator (MCP2)
Identifier: 27.2.4.3
Parent bin: Multi-process regulation > Programmed Cell Death (PCD) system > vacuole-mediated cell death
